MapMan bin: Chromatin organisation > post-translational histone modification > histone deacetylation > HD1 histone deacetylase family > class-I histone deacetylase activities > HDA9-PWR deacetylation complex
Species: Micromonas commoda
Database: MapMan bin assignment (PLAZA 5.0)
Identifier: 12.3.2.1.1.1
Parent bin: Chromatin organisation > post-translational histone modification > histone deacetylation > HD1 histone deacetylase family > class-I histone deacetylase activities
Child terms with annotated genes: Chromatin organisation > post-translational histone modification > histone deacetylation > HD1 histone deacetylase family > class-I histone deacetylase activities > HDA9-PWR deacetylation complex > deacetylase component HDA9 (1); Chromatin organisation > post-translational histone modification > histone deacetylation > HD1 histone deacetylase family > class-I histone deacetylase activities > HDA9-PWR deacetylation complex > component PWR (1); Chromatin organisation > post-translational histone modification > histone deacetylation > HD1 histone deacetylase family > class-I histone deacetylase activities > HDA9-PWR deacetylation complex > component HOS15 (1)

Chromatin organisation > post-translational histone modification > histone deacetylation > HD1 histone deacetylase family > class-I histone deacetylase activities > HDA9-PWR deacetylation complex > deacetylase component HDA9 (1):
MCO13G627

Chromatin organisation > post-translational histone modification > histone deacetylation > HD1 histone deacetylase family > class-I histone deacetylase activities > HDA9-PWR deacetylation complex > component PWR (1):
MCO13G549

Chromatin organisation > post-translational histone modification > histone deacetylation > HD1 histone deacetylase family > class-I histone deacetylase activities > HDA9-PWR deacetylation complex > component HOS15 (1):
MCO02G223
